Secondary metabolism > phenolics > flavonoid biosynthesis > flavones
Schrenkiella parvula, MapMan bin assignment (PLAZA 5.0)

Identifier: 9.2.2.4
Parent bin: Secondary metabolism > phenolics > flavonoid biosynthesis
Child terms with annotated genes: Secondary metabolism > phenolics > flavonoid biosynthesis > flavones > type-I flavone synthase (1)

Secondary metabolism > phenolics > flavonoid biosynthesis > flavones > type-I flavone synthase (1):
Sp2g22820
